Organism: Cardamine hirsuta
Source: MapMan bin assignment (PLAZA 5.0)

Reader (11):
CARHR009800, CARHR027390, CARHR037750, CARHR045170, CARHR072940, CARHR078080, CARHR087620, CARHR088120, CARHR092640, CARHR271990, CARHR274730

MapMan bin: RNA processing > RNA modification > mRNA methylation > N6-methyladenosine methylation reading
Identifier: 16.5.8.2
Parent bin: RNA processing > RNA modification > mRNA methylation
Child terms with annotated genes: RNA processing > RNA modification > mRNA methylation > N6-methyladenosine methylation reading > methylation reader (ECT) (11)
